Glutathione biosynthesis in Blastobotrys ciferrii

Class: Sulfur metabolism. Proteins placed by automatic annotation (unreviewed entries).

Sub-pathway: glutathione from L-cysteine and L-glutamate
Step 1 of 2: glutamate--cysteine ligase (EC 6.3.2.2). Genes: TRICI_003514 (A0A642V3N7)
  L-cysteine + L-glutamate + ATP = gamma-L-glutamyl-L-cysteine + ADP + phosphate + H(+) [RHEA:13285]
Step 2 of 2: glutathione synthase (EC 6.3.2.3). Genes: TRICI_002053 (A0A642V7N9)
  gamma-L-glutamyl-L-cysteine + glycine + ATP = glutathione + ADP + phosphate + H(+) [RHEA:13557]
